Pathway: Prostate cancer - Eulemur rufifrons (Bennett's brown lemur)
KEGG pathway eruf05215
Organism: Eulemur rufifrons (Bennett's brown lemur) (Eukaryotes > Animals > Mammals > Primates)
Genes are placed on KEGG's reference pathway by orthology. The organism may not use every step.
Only part of this genome's gene assignments is listed here.
Class: Human Diseases > Cancer: specific types

[Interactions and regulation (reference wiring, genes placed by orthology)]
* CDKN1B has lost its interaction with the complex of CDK2 + CCNE1/CCNE2.
* The complex of CDK2 + CCNE1/CCNE2 phosphorylates RB1.
* PTEN has lost its interaction with Phosphatidylinositol-3,4,5-trisphosphate.
* NKX3-1 has lost its interaction with AKT2/AKT3/AKT1.
* AKT2/AKT3/AKT1 activates CHUK/IKBKB/IKBKG and MTOR by phosphorylation.
* AKT2/AKT3/AKT1 inhibits CASP9, BAD, FOXO1, CDKN1A, CDKN1B and GSK3B by phosphorylation.
* CHUK/IKBKB/IKBKG phosphorylates NFKBIA.
* GSK3B inhibits ATF4 group (ATF4, CREB1, CREB5, CREB3L2, CREB3L1, CREB3, CREB3L4, CREB3L3, 138376966 [ATF4]) and CTNNB1 by phosphorylation.
* ATF4 group inhibits CREBBP/EP300.
* CREBBP/EP300 has lost its interaction with TP53.
* CTNNB1 inhibits CREBBP/EP300.
* CTNNB1 activates TCF7/TCF7L2/LEF1.
* TCF7/TCF7L2/LEF1 induces expression of CCND1.
* E2F1/E2F2/E2F3 dissociates from RB1.
* EGF group (EGF, PDGFA, PDGFB, INS, PDGFD, PDGFC, IGF1) activates EGFR group (EGFR, FGFR1, PDGFRA, ERBB2, INSRR, IGF1R, PDGFRB, FGFR2).
* EGFR group activates PIK3CA group (PIK3CA, PIK3CB, PIK3CD, PIK3R2, PIK3R1, 138390622 [PIK3R1_2_3]) and GRB2.
* PIK3CA group activates PDPK1 and AKT2/AKT3/AKT1 via Phosphatidylinositol-3,4,5-trisphosphate.
* PDPK1 activates AKT2/AKT3/AKT1 by phosphorylation.
* GRB2 activates SOS2/SOS1.
* SOS2/SOS1 activates HRAS/KRAS/NRAS.
* HRAS/KRAS/NRAS activates BRAF/RAF1/ARAF.
* BRAF/RAF1/ARAF activates MAP2K1/MAP2K2 by phosphorylation.
* MAP2K1/MAP2K2 activates MAPK3/MAPK1 by phosphorylation.
* MAPK3/MAPK1 acts indirectly on AR.
* NFKB1/RELA dissociates from NFKBIA.
* NFKB1/RELA induces expression of BCL2.
* Dihydrotestosterone activates the complex of AR + HSP90B1.
* The complex of AR + HSP90B1 activates AR.
* Testosterone activates the complex of AR + HSP90B1.
* Progesterone/Flutamide/Estradiol-17beta activates the complex of AR + HSP90B1.

[Genes]
* PIK3CA (138386476): phosphatidylinositol-4,5-bisphosphate 3-kinase catalytic subunit alpha/beta/delta [K00922; EC 2.7.1.153]
* PIK3CB (138386643): phosphatidylinositol-4,5-bisphosphate 3-kinase catalytic subunit alpha/beta/delta [K00922; EC 2.7.1.153]
* PIK3CD (138390436): phosphatidylinositol-4,5-bisphosphate 3-kinase catalytic subunit alpha/beta/delta [K00922; EC 2.7.1.153]
* PTEN (138375975): phosphatidylinositol-3,4,5-trisphosphate 3-phosphatase and dual-specificity protein phosphatase PTEN [K01110; EC 3.1.3.16, 3.1.3.48, 3.1.3.67]
* PLAT (138393811): tissue plasminogen activator [K01343; EC 3.4.21.68]
* PLAU (138376080): urokinase plasminogen activator [K01348; EC 3.4.21.73]
* 138383883: matrix metalloproteinase-3 (stromelysin 1, progelatinase) [K01394; EC 3.4.24.17]
* CTNNB1 (138388100): catenin beta 1 [K02105]
* BAD (138385370): Bcl-2-antagonist of cell death [K02158]
* BCL2 (138383246): apoptosis regulator Bcl-2 [K02161]
* CDK2 (138396388): cyclin-dependent kinase 2 [K02206; EC 2.7.11.22]
* NFKB1 (138394013): nuclear factor NF-kappa-B p105 subunit [K02580]
* TCF7 (138393034): transcription factor 7 [K02620]
* PIK3R2 (138388382): phosphoinositide-3-kinase regulatory subunit alpha/beta/delta [K02649]
* 138390622: phosphoinositide-3-kinase regulatory subunit alpha/beta/delta [K02649]
* PIK3R1 (138398271): phosphoinositide-3-kinase regulatory subunit alpha/beta/delta [K02649]
* HRAS (138384729): GTPase HRas [K02833]
* GSK3B (138387912): glycogen synthase kinase 3 beta [K03083; EC 2.7.11.26]
* SOS2 (138394642): son of sevenless [K03099]
* SOS1 (138399764): son of sevenless [K03099]
* EGF (138375527): epidermal growth factor [K04357]
* PDGFA (138394180): platelet-derived growth factor subunit A [K04359]
* EGFR (138377172): epidermal growth factor receptor [K04361; EC 2.7.10.1]
* FGFR1 (138393644): fibroblast growth factor receptor 1 [K04362; EC 2.7.10.1]
* PDGFRA (138375048): platelet-derived growth factor receptor alpha [K04363; EC 2.7.10.1]
* GRB2 (138392224): growth factor receptor-bound protein 2 [K04364]
* BRAF (138377615): B-Raf proto-oncogene serine/threonine-protein kinase [K04365; EC 2.7.11.1]
* RAF1 (138392974): RAF proto-oncogene serine/threonine-protein kinase [K04366; EC 2.7.11.1]
* MAP2K1 (138392142): mitogen-activated protein kinase kinase 1 [K04368; EC 2.7.12.2]
* MAP2K2 (138390757): mitogen-activated protein kinase kinase 2 [K04369; EC 2.7.12.2]
* MAPK3 (138394041): mitogen-activated protein kinase 1/3 [K04371; EC 2.7.11.24]
* MAPK1 (138401920): mitogen-activated protein kinase 1/3 [K04371; EC 2.7.11.24]
* 138376966: cyclic AMP-dependent transcription factor ATF-4 [K04374]
* ATF4 (138396412): cyclic AMP-dependent transcription factor ATF-4 [K04374]
* IL1R2 (138399695): interleukin 1 receptor type II [K04387]
* CASP9 (138389168): caspase 9 [K04399; EC 3.4.22.62]
* TP53 (138391902): tumor protein p53 [K04451]
* AKT2 (138374757): RAC serine/threonine-protein kinase [K04456; EC 2.7.11.1]
* AKT3 (138393399): RAC serine/threonine-protein kinase [K04456; EC 2.7.11.1]
* AKT1 (138396936): RAC serine/threonine-protein kinase [K04456; EC 2.7.11.1]
* CHUK (138376631): inhibitor of nuclear factor kappa-B kinase subunit alpha [K04467; EC 2.7.11.10]
* TCF7L2 (138376473): transcription factor 7-like 2 [K04491]
* LEF1 (138375469): lymphoid enhancer-binding factor 1 [K04492]
* CREBBP (138394717): E1A/CREB-binding protein [K04498; EC 2.3.1.48]
* EP300 (138397459): E1A/CREB-binding protein [K04498; EC 2.3.1.48]
* CCND1 (138385387): G1/S-specific cyclin-D1 [K04503]
* INS (138385441): insulin [K04526]
* GRM5 (138383938): metabotropic glutamate receptor 5 [K04604]
* NFKBIA (138378882): NF-kappa-B inhibitor alpha [K04734]
* RELA (138385332): transcription factor p65 [K04735]
* ERBB2 (138392101): receptor tyrosine-protein kinase erbB-2 [K05083; EC 2.7.10.1]
* INSRR (138389899): insulin receptor-related receptor [K05086; EC 2.7.10.1]
* IGF1R (138381495): insulin-like growth factor 1 receptor [K05087; EC 2.7.10.1]
* PDGFRB (138392964): platelet-derived growth factor receptor beta [K05089; EC 2.7.10.1]
* FGFR2 (138376230): fibroblast growth factor receptor 2 [K05093; EC 2.7.10.1]
* PDGFD (138383874): platelet derived growth factor C/D [K05450]
* PDGFC (138398621): platelet derived growth factor C/D [K05450]
* IGF1 (138397492): insulin-like growth factor 1 [K05459]
* CREB1 (138383111): cyclic AMP-responsive element-binding protein 1 [K05870]
* PDPK1 (138394731): 3-phosphoinositide dependent protein kinase-1 [K06276; EC 2.7.11.1]
* RB1 (138382728): retinoblastoma-associated protein [K06618]
* E2F3 (138399182): transcription factor E2F3 [K06620]
* CDKN1B (138396348): cyclin-dependent kinase inhibitor 1B [K06624]
* CDKN1A (138395295): cyclin-dependent kinase inhibitor 1A [K06625]
* CCNE1 (138374388): G1/S-specific cyclin-E1 [K06626]
* CCNE2 (138381744): G1/S-specific cyclin-E1 [K06626]
* FOXO1 (138382987): forkhead box protein O1 [K07201]
* MTOR (138390449): serine/threonine-protein kinase mTOR [K07203; EC 2.7.11.1]
* IKBKB (138393648): inhibitor of nuclear factor kappa-B kinase subunit beta [K07209; EC 2.7.11.10]
* IKBKG (138378585): inhibitor of nuclear factor kappa-B kinase subunit gamma [K07210]
* KRAS (138397627): GTPase KRas [K07827]
* NRAS (138390105): GTPase NRas [K07828]
* AR (138378525): androgen receptor [K08557]
* ARAF (138379095): A-Raf proto-oncogene serine/threonine-protein kinase [K08845; EC 2.7.11.1]
* CREB5 (138377257): cyclic AMP-responsive element-binding protein 5 [K09047]
* CREB3L2 (138376804): cyclic AMP-responsive element-binding protein 3 [K09048]
* CREB3L1 (138384372): cyclic AMP-responsive element-binding protein 3 [K09048]
* CREB3 (138388413): cyclic AMP-responsive element-binding protein 3 [K09048]
* CREB3L4 (138389956): cyclic AMP-responsive element-binding protein 3 [K09048]
* CREB3L3 (138390745): cyclic AMP-responsive element-binding protein 3 [K09048]
* NKX3-1 (138393721): homeobox protein Nkx-3.1 [K09348]
* E2F2 (138389231): transcription factor E2F2 [K09389]
* ERG (138386085): transcriptional regulator ERG [K09435]
* HSP90B1 (138397417): heat shock protein 90kDa beta [K09487]
* TMPRSS2 (138386075): transmembrane protease serine 2 [K09633; EC 3.4.21.122]
* SRD5A2 (138400141): 3-oxo-5-alpha-steroid 4-dehydrogenase 2 [K12344; EC 1.3.1.22]
* FOLH1 (138385150): glutamate carboxypeptidase II (folate hydrolase 1) [K14592; EC 3.4.17.21]
* SLC19A1 (138387784): solute carrier family 19 (folate transporter), member 1 [K14609]
* SLC46A1 (138392007): MFS transporter, PCFT/HCP family, solute carrier family 46 (folate transporter), member 1 [K14613]
* ETV5 (138386421): ets translocation variant 5 [K15593]
* PDGFB (138396609): platelet-derived growth factor subunit B [K17386]
* E2F1 (138400878): transcription factor E2F1 [K17454]
